Organism: Pseudogulbenkiania ferrooxidans 2002. Proteins placed by automatic annotation (unreviewed entries).

Sub-pathway: alpha-ribazole from 5,6-dimethylbenzimidazole
Step 1 of 2: nicotinate-nucleotide--dimethylbenzimidazole phosphoribosyltransferase (EC 2.4.2.21). Genes: cobT (FuraDRAFT_0011, B9YY24)
  5,6-dimethylbenzimidazole + nicotinate beta-D-ribonucleotide = alpha-ribazole 5'-phosphate + nicotinate + H(+) [RHEA:11196]

Pathway: alpha-ribazole biosynthesis (nucleoside biosynthesis) in Pseudogulbenkiania ferrooxidans 2002.
